Riboflavin biosynthesis in Campylobacter geochelonis

Class: Cofactor biosynthesis. Proteins placed by automatic annotation (unreviewed entries).

Sub-pathway: 2-hydroxy-3-oxobutyl phosphate from D-ribulose 5-phosphate
Step 1 of 1: 3,4-dihydroxy-2-butanone-4-phosphate synthase (EC 4.1.99.12). Genes: ribBA (ERS672216_01375, A0A128EIC6)
  D-ribulose 5-phosphate = (2S)-2-hydroxy-3-oxobutyl phosphate + formate + H(+) [RHEA:18457]

Sub-pathway: 5-amino-6-(D-ribitylamino)uracil from GTP
Step 1 of 4: GTP cyclohydrolase II (EC 3.5.4.25). Genes: ribA (ERS672216_01231, A0A128EGS8)
  GTP + 4 H2O = 2,5-diamino-6-hydroxy-4-(5-phosphoribosylamino)-pyrimidine + formate + 2 phosphate + 3 H(+) [RHEA:23704]

Sub-pathway: riboflavin from 2-hydroxy-3-oxobutyl phosphate and 5-amino-6-(D-ribitylamino)uracil
Step 1 of 2: 6,7-dimethyl-8-ribityllumazine synthase (EC 2.5.1.78). Genes: ribH (ERS672216_00892, A0A128EGU6)
  (2S)-2-hydroxy-3-oxobutyl phosphate + 5-amino-6-(D-ribitylamino)uracil = 6,7-dimethyl-8-(1-D-ribityl)lumazine + phosphate + 2 H2O + H(+) [RHEA:26152]

Not placed at a step:
Other members. Genes: ribD (ERS672216_01476, A0A128EHW9)
